MapMan bin: lipid metabolism
Species: Eucalyptus grandis
Database: MapMan bin assignment (MapMan 3, Phytozome 201)
Identifier: 11.1028
Parent bin: lipid metabolism

Genes assigned to this bin (1):
- glycerol-3-p
